S-methyl-L-methionine cycle

Organism: Fragaria vesca subsp. Vesca
Source: Fvesca_vescaCyc enzyme list, placed on PMN pathways by enzyme name (computationally predicted pathway/genome database)

Reactions in order:
1. S-adenosyl-L-methionine + L-methionine => S-adenosyl-L-homocysteine + S-methyl-L-methionine (EC 2.1.1.12; METHIONINE-S-METHYLTRANSFERASE-RXN)
   enzyme: methionine S-methyltransferase, encoded by FvH4_5g27550
   follows step 2
2. L-homocysteine + S-methyl-L-methionine => 2 L-methionine + H+ (EC 2.1.1.10; MMUM-RXN)
   enzyme: homocysteine S-methyltransferase, encoded by FvH4_2g23130, FvH4_4g00800, FvH4_4g27410

Genes (4): FvH4_5g27550, FvH4_2g23130, FvH4_4g00800, FvH4_4g27410

Identifier: PWY-5441
Synonyms: SMM cycle
Pathway class: L-methionine Salvage
Evidence in the reference record: experimental
References: PMID 12692340, 10747987

Summary (from the reference record of this pathway):
S-methylmethionine (SMM) is synthesized from methionine by methionine S-methyltransferase (MMT), a unique enzyme to plants. SMM has been hypothesized to be an essential methyl donor or transport form of sulfur. These remain to be tested. The SMM cycle has been hypothesized to rectify overshoots in the conversion of free methionine required for protein biosynthesis to adenosylmethionine in the SAM cycle (S-adenosyl-L-methionine cycle II) by providing a way to convert the methionine moiety locked up in adenosylmethionine back to free methionine. Alternatively, the SMM cycle has been hypothesized to regulate the cellular adenosylmethionine level hence the methylation ratio. Characterization of an Arabidopsis MMT knock-out mutant, which has a significant higher level of adenosylmethionine content and unaltered free methionine pool, indicates the SMM cycle contributes to regulation of cellular methylation ratio rather than preventing depletion of free methionine. SMM cycle operates through out the plant, and consumes one-half of the adenosylmethionine produced in the Arabidopsis leaves.
